Sec pathway in Parvicella tangerina AS29M-1

Genome GCF_907165195.1 (Bacteroidota); 6 of 9 orthologous groups present.

- SecA, Preprotein translocase subunit SecA (COG0653): NYQ84_RS11640 (WP_258542586.1, 1133 aa)
- SecE, Preprotein translocase subunit SecE (COG0690): NYQ84_RS13265 (WP_258542896.1, 77 aa)
- SecY, Preprotein translocase subunit SecY (COG0201): NYQ84_RS04140 (WP_258541053.1, 441 aa)
- Srp, Signal recognition particle GTPase Srp/Ffh (COG0541): NYQ84_RS11410 (WP_258542541.1, 449 aa)
- FtsY, Signal recognition particle GTPase FtsY (COG0552): NYQ84_RS10945 (WP_258542449.1, 322 aa)
- YidC, Membrane protein insertase Oxa1/YidC/SpoIIIJ (COG0706): NYQ84_RS11795 (WP_258542617.1, 659 aa)
Not found in this genome: SecB (COG1952), SecG (COG1314), Oxa1 (COG1422)
